Pathway: Methane metabolism - Hymenobacter sublimis
KEGG pathway hsb00680
Organism: Hymenobacter sublimis (Prokaryotes > Bacteria > Bacteroidota > Hymenobacter)
Genes are placed on KEGG's reference pathway by orthology. The organism may not use every step.
Class: Metabolism > Energy metabolism

Methane is metabolized principally by methanotrophs and methanogens in the global carbon cycle. Methanotrophs consume methane as the only source of carbon, while methanogens produce methane as a metabolic byproduct. Methylotrophs, which are microorganisms that can obtain energy for growth by oxidizing one-carbon compounds, such as methanol and methane, are situated between methanotrophs and methanogens. Methanogens can obtain energy for growth by converting a limited number of substrates to methane under anaerobic conditions. Three types of methanogenic pathways are known: CO2 to methane, methanol to methane, and acetate to methane. Methanogens use 2-mercaptoethanesulfonate (CoM; coenzyme M) as the terminal methyl carrier in methanogenesis and have four enzymes for CoM biosynthesis. Coenzyme B-Coenzyme M heterodisulfide reductase (Hdr), requiring for the final reaction steps of methanogenic pathway, is divided into two types: cytoplasmic HdrABC in most methanogens and membrane-bound HdrED in Methanosarcina species. In methanotrophs and methyltrophs methane is oxidized to form formaldehyde, which is at the diverging point for further oxidation to CO2 for energy source and assimilation for biosynthesis. There are three pathways that convert formaldehyde to C2 or C3 compounds: serine pathway, ribulose monophosphate pathway, and xylulose monophosphate pathway. The first two pathways are found in prokaryotes and the third is found in yeast. As a special case of methylotrophs, various amines can be used as carbon sources in trimethylamine metabolism.

[Coenzyme M biosynthesis (module M00358, partly present)]
1) Phosphoenolpyruvate => (2R)-O-Phospho-3-sulfolactate. (2R)-O-Phospho-3-sulfolactate <=> Sulfite + Phosphoenolpyruvate (R07476, EC 4.4.1.19). Catalysed by phosphosulfolactate synthase: MWH26_15415.
2) (2R)-O-Phospho-3-sulfolactate => (2R)-3-Sulfolactate. (2R)-O-Phospho-3-sulfolactate + H2O <=> (2R)-3-Sulfolactate + Orthophosphate (R05789, EC 3.1.3.71). Catalysed by 2-phosphosulfolactate phosphatase: MWH26_13100.
3) (2R)-3-Sulfolactate => 3-Sulfopyruvate. (2R)-3-Sulfolactate + NAD+ <=> 3-Sulfopyruvate + NADH + H+ (R07136, EC 1.1.1.337, 1.1.1.37). Catalysed by malate dehydrogenase: mdh (MWH26_02975); L-2-hydroxycarboxylate dehydrogenase (NAD+): MWH26_14695.
4) 3-Sulfopyruvate => Sulfoacetaldehyde. Reaction R05774. No gene is listed for this step.
5) Sulfoacetaldehyde => Coenzyme M. Reaction R09153. No gene is listed for this step.

[Serine biosynthesis, glycerate-3P => serine (module M00020, partly present)]
1) 3-Phospho-D-glycerate => 3-Phosphonooxypyruvate. 3-Phospho-D-glycerate + NAD+ <=> 3-Phosphonooxypyruvate + NADH + H+ (R01513, EC 1.1.1.95). Catalysed by D-3-phosphoglycerate dehydrogenase / 2-oxoglutarate reductase: MWH26_06870, serA (MWH26_12645).
2) 3-Phosphonooxypyruvate => O-Phospho-L-serine. O-Phospho-L-serine + 2-Oxoglutarate <=> 3-Phosphonooxypyruvate + L-Glutamate (R04173, EC 2.6.1.52). Catalysed by phosphoserine aminotransferase: MWH26_07290.
3) O-Phospho-L-serine => L-Serine. Reaction R00582. No gene is listed for this step.

[Formaldehyde assimilation, xylulose monophosphate pathway (module M00344, partly present)]
1) Formaldehyde => Glycerone. Reaction R01440. No gene is listed for this step.
2) Glycerone => Glycerone phosphate. Reaction R01011. No gene is listed for this step.
3) Glycerone phosphate <=> D-Fructose 1,6-bisphosphate. D-Fructose 1,6-bisphosphate <=> Glycerone phosphate + D-Glyceraldehyde 3-phosphate (R01068, EC 4.1.2.13). Catalysed by fructose-bisphosphate aldolase, class II: fbaA (MWH26_02460); fructose-bisphosphate aldolase, class I: MWH26_13870.
4) D-Fructose 1,6-bisphosphate => D-Fructose 6-phosphate. D-Fructose 1,6-bisphosphate + H2O <=> D-Fructose 6-phosphate + Orthophosphate (R00762, EC 3.1.3.11). Catalysed by fructose-1,6-bisphosphatase I: fbp (MWH26_05220), fbp (MWH26_07210).

[Further reactions]
* Glycine => L-Serine. 5,10-Methylenetetrahydrofolate + Glycine + H2O <=> Tetrahydrofolate + L-Serine (R00945, EC 2.1.2.1). Catalysed by glycine hydroxymethyltransferase: MWH26_17840.
* 2-Phospho-D-glycerate <=> Phosphoenolpyruvate. 2-Phospho-D-glycerate <=> Phosphoenolpyruvate + H2O (R00658, EC 4.2.1.11). Catalysed by enolase 1/2/3: eno (MWH26_14770).
* Oxaloacetate => (S)-Malate. (S)-Malate + NAD+ <=> Oxaloacetate + NADH + H+ (R00342, EC 1.1.1.37). Catalysed by malate dehydrogenase: mdh.
* Coenzyme M 7-mercaptoheptanoylthreonine-phosphate heterodisulfide => Coenzyme B + Coenzyme M. Coenzyme M 7-mercaptoheptanoylthreonine-phosphate heterodisulfide + Dihydromethanophenazine <=> Coenzyme B + Coenzyme M + Methanophenazine (R04540, EC 1.8.98.1). Catalysed by heterodisulfide reductase subunit D: MWH26_18390.
* Acetate <=> Acetyl phosphate. ATP + Acetate <=> ADP + Acetyl phosphate (R00315, EC 2.7.2.1). Catalysed by acetate kinase: MWH26_06915.
* Acetyl phosphate <=> Acetyl-CoA. Acetyl-CoA + Orthophosphate <=> CoA + Acetyl phosphate (R00230, EC 2.3.1.8). Catalysed by phosphate acetyltransferase: pta (MWH26_06905).
* Acetate <=> Acetyl-CoA. ATP + Acetate + CoA <=> AMP + Diphosphate + Acetyl-CoA (R00235, EC 6.2.1.1). Catalysed by acetyl-CoA synthetase: acs (MWH26_07565).
* D-Fructose 6-phosphate => D-Fructose 1,6-bisphosphate. ATP + D-Fructose 6-phosphate <=> ADP + D-Fructose 1,6-bisphosphate (R00756, EC 2.7.1.11). Catalysed by 6-phosphofructokinase 1: pfkA (MWH26_10365); 6-phosphofructokinase 2: MWH26_01615.
* L-Serine => 5,10-Methylenetetrahydromethanopterin. L-Serine + 5,6,7,8-Tetrahydromethanopterin <=> 5,10-Methylenetetrahydromethanopterin + Glycine + H2O (R09099, EC 2.1.2.1). Catalysed by glycine hydroxymethyltransferase: MWH26_17840.
* 2-Phospho-D-glycerate <=> 3-Phospho-D-glycerate (R01518, EC 5.4.2.12). Catalysed by 2,3-bisphosphoglycerate-independent phosphoglycerate mutase: gpmI (MWH26_17510).
* Formaldehyde => Formate. Formaldehyde + NAD+ + H2O <=> Formate + NADH + H+ (R00604, EC 1.2.1.46). Catalysed by glutathione-independent formaldehyde dehydrogenase: fdhA (MWH26_19810).

[Compounds on the reference map, across all species]
CO2; Pyruvate; Acetyl-CoA; Acetate; Oxaloacetate; Glycine; Glyoxylate; Formate; L-Serine; Formaldehyde; Phosphoenolpyruvate; L-Tyrosine; D-Fructose 6-phosphate; Tetrahydrofolate; Glycerone phosphate; D-Glyceraldehyde 3-phosphate; Methanol; 5,10-Methylenetetrahydrofolate; (S)-Malate; Hydroxypyruvate; Glycerone; 3-Phospho-D-glycerate; D-Ribulose 5-phosphate; Methylamine; Acetyl phosphate; D-Xylulose 5-phosphate; CO; D-Glycerate; 2-Oxoadipate; D-Fructose 1,6-bisphosphate; Tyramine; Dimethylamine; Trimethylamine; Sulfoacetaldehyde; 2-Phospho-D-glycerate; Methanofuran; Coenzyme F420; Formylmethanofuran; O-Phospho-L-serine; S-Formylglutathione; N-Methyl-L-glutamate; Reduced coenzyme F420; Trimethylamine N-oxide; 5,6,7,8-Tetrahydromethanopterin; 5-Formyl-5,6,7,8-tetrahydromethanopterin; Methane; 3-Phosphonooxypyruvate; Coenzyme M; 2-(Methylthio)ethanesulfonate; 5,10-Methenyltetrahydromethanopterin; L-Malyl-CoA; 5,10-Methylenetetrahydromethanopterin; 5-Methyl-5,6,7,8-tetrahydromethanopterin; Coenzyme B; 5-Amino-6-(1-D-ribitylamino)uracil; Coenzyme M 7-mercaptoheptanoylthreonine-phosphate heterodisulfide; 3-Sulfopyruvate; D-arabino-Hex-3-ulose 6-phosphate; (2R)-O-Phospho-3-sulfolactate; (2R)-3-Sulfolactate; S-(Hydroxymethyl)glutathione; (R)-(Homo)2-citrate; 2-Oxopimelate; 2-Oxosuberate; 7-Oxoheptanoic acid; 7-Mercaptoheptanoic acid; 7-Mercaptoheptanoylthreonine; (-)-threo-Iso(homo)2-citrate; (R)-(Homo)3-citrate; (-)-threo-Iso(homo)3-citrate; 5-Methyl-H4SPT; Tetrahydrosarcinapterin; Coenzyme F420-3; Coenzyme F420-1; Coenzyme F420-0; 7,8-Didemethyl-8-hydroxy-5-deazariboflavin; (2S)-Lactyl-2-diphospho-5'-guanosine; (2S)-2-Phospholactate; cis-(Homo)2-aconitate; cis-(Homo)3-aconitate; gamma-Glutamyltyramine; (5-Formylfuran-3-yl)methyl phosphate; [5-(Aminomethyl)furan-3-yl]methyl phosphate; [5-(Aminomethyl)furan-3-yl]methyl diphosphate; (4-{4-[2-(gamma-L-Glutamylamino)ethyl]phenoxymethyl}furan-2-yl)methanamine; 5-Amino-5-(4-hydroxybenzyl)-6-(D-ribitylimino)-5,6-dihydrouracil; Dehydro coenzyme F420-0; Enolpyruvoyl-2-diphospho-5'-guanosine

[Related pathways]
* Glycolysis / Gluconeogenesis; Pentose phosphate pathway; Glycine, serine and threonine metabolism; Lysine biosynthesis; Glyoxylate and dicarboxylate metabolism; Other carbon fixation pathways; Riboflavin metabolism; Folate biosynthesis; Nitrogen metabolism; Sulfur metabolism
